CMP-legionaminate biosynthesis I in Hypericibacter adhaerens
Subsystem of Hypericibacter-adhaerens (paromita98/RECONSTRUCTION-OF-GENOME-SCALE-METABOLIC-MODEL), a genome-scale metabolic model of Hypericibacter adhaerens. It holds 3 reactions and 2 genes.

- L-Glutamine + D-fructose-6-phosphate <=> L-Glutamate + D-Glucosamine phosphate in the cytosol. L-glutamine:D-fructose-6-phosphate isomerase (deaminating) (EC 2.6.1.16, 5.3.1.19), encoded by NZ_CP042582_1_4080078_4078261.
- L-Glutamine + 6-O-phosphonato-beta-D-fructofuranose <=> L-Glutamate + D-Glucosamine phosphate in the cytosol. L-glutamine:D-fructose-6-phosphate isomerase (deaminating) (EC 2.6.1.16, 5.3.1.19), encoded by NZ_CP042582_1_4080078_4078261.
- D-Glucosamine1-phosphate <=> D-Glucosamine phosphate in the cytosol. D-Glucosamine 1-phosphate 1,6-phosphomutase (EC 5.4.2.10), encoded by NZ_CP042582_1_4367469_4366132.

Genes: NZ_CP042582_1_4080078_4078261, NZ_CP042582_1_4367469_4366132